Lipopolysaccharide biosynthesis in Mangrovimonas spongiae

Class: Bacterial outer membrane biogenesis. Proteins placed by automatic annotation (unreviewed entries).

Member: 3-deoxy-8-phosphooctulonate synthase (EC 2.5.1.55). Genes: EJA19_09475 (A0A428JYF1)
  D-arabinose 5-phosphate + phosphoenolpyruvate + H2O = 3-deoxy-alpha-D-manno-2-octulosonate-8-phosphate + phosphate [RHEA:14053]
